Starch and sucrose metabolism - Halapricum desulfuricans
KEGG pathway hds00500
Organism: Halapricum desulfuricans (Prokaryotes > Archaea > Methanobacteriota > Halapricum)
Derived from the reference map by orthology, which does not show that the pathway is active here.
Class: Metabolism > Carbohydrate metabolism

## Glycogen degradation, glycogen => glucose-6P (module M00855, partly present)
Step 1: Starch => D-Glucose 1-phosphate. Starch + Orthophosphate <=> Amylose + D-Glucose 1-phosphate (R02111, EC 2.4.1.1). Catalysed by glycogen phosphorylase: glgP (HSR122_0018), glgP2 (HSR122_1593); 4-alpha-glucanotransferase: malQ (HSR122_1596), malQ2 (HSR122_1607).
Step 2: D-Glucose 1-phosphate <=> D-Glucose 6-phosphate (R08639, EC 5.4.2.2). Catalysed by phosphomannomutase / phosphoglucomutase: manB4 (HSR122_2998).

## Further reactions
D-Glucose => D-Glucose 6-phosphate. ATP + D-Glucose <=> ADP + D-Glucose 6-phosphate (R00299, EC 2.7.1.2). Catalysed by glucokinase: glk (HSR122_2251).
D-Glucose + ADP-glucose => alpha,alpha-Trehalose. ADP-glucose + D-Glucose <=> alpha,alpha-Trehalose + ADP (R08946, EC 2.4.1.245). Catalysed by trehalose synthase: rfaG (HSR122_0047).
D-Glucose + UDP-glucose => alpha,alpha-Trehalose. UDP-glucose + D-Glucose <=> alpha,alpha-Trehalose + UDP (R11306, EC 2.4.1.245). Catalysed by trehalose synthase: rfaG.
D-Glucose 6-phosphate <=> D-Fructose 6-phosphate (R00771, EC 5.3.1.9). Catalysed by glucose-6-phosphate isomerase: pgi (HSR122_1589).
Starch <=> Dextrin + Maltose (R02112, EC 3.2.1.1). Catalysed by alpha-amylase: amyA (HSR122_0387), HSR122_2378; maltose alpha-D-glucosyltransferase / alpha-amylase: amyA7 (HSR122_1608).
Maltose <=> alpha,alpha-Trehalose (R01557, EC 5.4.99.16). Catalysed by maltose alpha-D-glucosyltransferase / alpha-amylase: amyA7.
Maltose => D-Glucose + Amylose. Amylose + n D-Glucose <=> n Maltose (R05196, EC 2.4.1.25). Catalysed by 4-alpha-glucanotransferase: malQ, malQ2.
Dextrin => D-Glucose. Dextrin + H2O <=> D-Glucose + Dextrin (R01791, EC 3.2.1.10). Catalysed by oligo-1,6-glucosidase: amyA2 (HSR122_0805), amyA3 (HSR122_1017), amyA8 (HSR122_1825).
Maltodextrin => Maltose. Maltodextrin + H2O <=> Maltose (R11262, EC 3.2.1.1). Catalysed by alpha-amylase: amyA, HSR122_2378; maltose alpha-D-glucosyltransferase / alpha-amylase: amyA7.
Sucrose => D-Glucose + D-Fructose. Sucrose + H2O <=> D-Fructose + D-Glucose (R00801, EC 3.2.1.10). Catalysed by oligo-1,6-glucosidase: amyA2, amyA3, amyA8.
D-Fructose => D-Fructose 6-phosphate. ATP + D-Fructose <=> ADP + D-Fructose 6-phosphate (R00760, EC 2.7.1.4). Catalysed by fructokinase: rbsK (HSR122_0185).
Sucrose => D-Fructose + Amylose. Sucrose + Amylose <=> D-Fructose + Amylose (R01823, EC 2.4.1.4). Catalysed by amylosucrase: amyA5 (HSR122_1263).
Isomaltose => D-Glucose. Isomaltose + H2O <=> alpha-D-Glucose + D-Glucose (R01718, EC 3.2.1.10). Catalysed by oligo-1,6-glucosidase: amyA2, amyA3, amyA8.
